Pathway: Aminoacyl-tRNA biosynthesis - Flagellatimonas centrodinii
KEGG pathway fce00970
Organism: Flagellatimonas centrodinii (Prokaryotes > Bacteria > other Gammaproteobacteria > Flagellatimonas)
The steps and any description are KEGG's general ones. This genome's genes are matched to them by orthology.
Class: Genetic Information Processing > Translation

## Reactions
- L-Tyrosine => L-Tyrosyl-tRNA(Tyr). ATP + L-Tyrosine + tRNA(Tyr) <=> AMP + Diphosphate + L-Tyrosyl-tRNA(Tyr) (R02918, EC 6.1.1.1). Catalysed by tyrosyl-tRNA synthetase: tyrS (JN531_007705).
- L-Alanine => L-Alanyl-tRNA. ATP + L-Alanine + tRNA(Ala) <=> AMP + Diphosphate + L-Alanyl-tRNA (R03038, EC 6.1.1.7). Catalysed by alanyl-tRNA synthetase: alaS (JN531_009920).
- L-Arginine => L-Arginyl-tRNA(Arg). ATP + L-Arginine + tRNA(Arg) <=> AMP + Diphosphate + L-Arginyl-tRNA(Arg) (R03646, EC 6.1.1.19). Catalysed by arginyl-tRNA synthetase: JN531_008275.
- L-Asparaginyl-tRNA(Asn) => L-Aspartyl-tRNA(Asn). L-Asparaginyl-tRNA(Asn) + L-Glutamate + Orthophosphate + ADP <=> L-Aspartyl-tRNA(Asn) + L-Glutamine + ATP + H2O (R04212, EC 6.3.5.6). Catalysed by aspartyl-tRNA(Asn)/glutamyl-tRNA(Gln) amidotransferase subunit A: gatA (JN531_010225); aspartyl-tRNA(Asn)/glutamyl-tRNA(Gln) amidotransferase subunit B: gatB (JN531_010230); aspartyl-tRNA(Asn)/glutamyl-tRNA(Gln) amidotransferase subunit C: gatC (JN531_010220).
- L-Cysteine => L-Cysteinyl-tRNA(Cys). ATP + L-Cysteine + tRNA(Cys) <=> AMP + Diphosphate + L-Cysteinyl-tRNA(Cys) (R03650, EC 6.1.1.16). Catalysed by cysteinyl-tRNA synthetase: cysS (JN531_010520).
- Glutaminyl-tRNA => L-Glutamyl-tRNA(Gln). Glutaminyl-tRNA + L-Glutamate + Orthophosphate + ADP <=> L-Glutamyl-tRNA(Gln) + L-Glutamine + ATP + H2O (R03905, EC 6.3.5.7). Catalysed by aspartyl-tRNA(Asn)/glutamyl-tRNA(Gln) amidotransferase subunit A: gatA; aspartyl-tRNA(Asn)/glutamyl-tRNA(Gln) amidotransferase subunit B: gatB; aspartyl-tRNA(Asn)/glutamyl-tRNA(Gln) amidotransferase subunit C: gatC.
- Glycine => Glycyl-tRNA(Gly). ATP + Glycine + tRNA(Gly) <=> AMP + Diphosphate + Glycyl-tRNA(Gly) (R03654, EC 6.1.1.14). Catalysed by glycyl-tRNA synthetase alpha chain: glyQ (JN531_007365); glycyl-tRNA synthetase beta chain: glyS (JN531_007360).
- L-Histidine => L-Histidyl-tRNA(His). ATP + L-Histidine + tRNA(His) <=> AMP + Diphosphate + L-Histidyl-tRNA(His) (R03655, EC 6.1.1.21). Catalysed by histidyl-tRNA synthetase: hisS (JN531_000950).
- L-Isoleucine => L-Isoleucyl-tRNA(Ile). ATP + L-Isoleucine + tRNA(Ile) <=> AMP + Diphosphate + L-Isoleucyl-tRNA(Ile) (R03656, EC 6.1.1.5). Catalysed by isoleucyl-tRNA synthetase: ileS (JN531_000710).
- L-Leucine => L-Leucyl-tRNA. ATP + L-Leucine + tRNA(Leu) <=> AMP + Diphosphate + L-Leucyl-tRNA (R03657, EC 6.1.1.4). Catalysed by leucyl-tRNA synthetase: leuS (JN531_000155).
- L-Lysine => L-Lysyl-tRNA. ATP + L-Lysine + tRNA(Lys) <=> AMP + Diphosphate + L-Lysyl-tRNA (R03658, EC 6.1.1.6). Catalysed by lysyl-tRNA synthetase, class II: lysS (JN531_010935).
- L-Methionine => L-Methionyl-tRNA. ATP + L-Methionine + tRNA(Met) <=> AMP + Diphosphate + L-Methionyl-tRNA (R03659, EC 6.1.1.10). Catalysed by methionyl-tRNA synthetase: metG (JN531_001580).
- L-Methionyl-tRNA + 10-Formyltetrahydrofolate <=> Tetrahydrofolate + N-Formylmethionyl-tRNA (R03940, EC 2.1.2.9). Catalysed by methionyl-tRNA formyltransferase: fmt (JN531_008135).
- L-Phenylalanine => L-Phenylalanyl-tRNA(Phe). ATP + L-Phenylalanine + tRNA(Phe) <=> AMP + Diphosphate + L-Phenylalanyl-tRNA(Phe) (R03660, EC 6.1.1.20). Catalysed by phenylalanyl-tRNA synthetase alpha chain: pheS (JN531_009970); phenylalanyl-tRNA synthetase beta chain: pheT (JN531_009975).
- L-Proline => L-Prolyl-tRNA(Pro). ATP + L-Proline + tRNA(Pro) <=> AMP + Diphosphate + L-Prolyl-tRNA(Pro) (R03661, EC 6.1.1.15). Catalysed by prolyl-tRNA synthetase: JN531_011420.
- L-Serine => L-Seryl-tRNA(Ser). ATP + L-Serine + tRNA(Ser) <=> AMP + Diphosphate + L-Seryl-tRNA(Ser) (R03662, EC 6.1.1.11). Catalysed by seryl-tRNA synthetase: serS (JN531_000455).
- L-Threonine => L-Threonyl-tRNA(Thr). ATP + L-Threonine + tRNA(Thr) <=> AMP + Diphosphate + L-Threonyl-tRNA(Thr) (R03663, EC 6.1.1.3). Catalysed by threonyl-tRNA synthetase: thrS (JN531_001875).
- L-Tryptophan => L-Tryptophanyl-tRNA(Trp). ATP + L-Tryptophan + tRNA(Trp) <=> AMP + Diphosphate + L-Tryptophanyl-tRNA(Trp) (R03664, EC 6.1.1.2). Catalysed by tryptophanyl-tRNA synthetase: trpS (JN531_015360).
- L-Valine => L-Valyl-tRNA(Val). ATP + L-Valine + tRNA(Val) <=> AMP + Diphosphate + L-Valyl-tRNA(Val) (R03665, EC 6.1.1.9). Catalysed by valyl-tRNA synthetase: JN531_011455.
- L-Aspartate => L-Aspartyl-tRNA(Asp). tRNA(Asp) + L-Aspartate + ATP <=> L-Aspartyl-tRNA(Asp) + Diphosphate + AMP (R05577, EC 6.1.1.12). Catalysed by aspartyl-tRNA synthetase: aspS (JN531_013895).
- L-Glutamate => L-Glutamyl-tRNA(Glu). tRNA(Glu) + L-Glutamate + ATP <=> L-Glutamyl-tRNA(Glu) + Diphosphate + AMP (R05578, EC 6.1.1.17). Catalysed by glutamyl-tRNA synthetase: gltX (JN531_001830).
- L-Serine => L-Seryl-tRNA(Sec). ATP + L-Serine + tRNA(Sec) <=> AMP + Diphosphate + L-Seryl-tRNA(Sec) (R08218, EC 6.1.1.11). Catalysed by seryl-tRNA synthetase: serS.

## Other genes on the map
- JN531_015775: tRNA-Ala [K14218]
- JN531_007720: tRNA-Ala [K14218]
- JN531_010820: tRNA-Ala [K14218]
- JN531_011915: tRNA-Ala [K14218]
- JN531_006530: tRNA-Arg [K14219]
- JN531_006545: tRNA-Arg [K14219]
- JN531_010155: tRNA-Arg [K14219]
- JN531_010165: tRNA-Arg [K14219]
- JN531_001630: tRNA-Arg [K14219]
- JN531_013155: tRNA-Arg [K14219]
- JN531_001775: tRNA-Asn [K14220]
- JN531_000545: tRNA-Asp [K14221]
- JN531_014635: tRNA-Cys [K14222]
- JN531_011375: tRNA-Gln [K14223]
- JN531_009880: tRNA-Gln [K14223]
- JN531_011910: tRNA-Glu [K14224]
- JN531_005155: tRNA-Gly [K14225]
- JN531_014640: tRNA-Gly [K14225]
- JN531_003495: tRNA-Gly [K14225]
- JN531_001550: tRNA-His [K14226]
- JN531_007715: tRNA-Ile [K14227]
- JN531_010815: tRNA-Ile [K14227]
- JN531_012835: tRNA-Leu [K14228]
- JN531_011615: tRNA-Leu [K14228]
- JN531_012035: tRNA-Leu [K14228]
- JN531_015385: tRNA-Lys [K14229]
- JN531_007840: tRNA-Ile [K14230]
- JN531_011350: tRNA-Met [K14230]
- JN531_012040: tRNA-Met [K14230]
- JN531_005125: tRNA-Phe [K14231]
- JN531_012490: tRNA-Pro [K14232]
- JN531_000755: tRNA-Pro [K14232]
- JN531_009990: tRNA-Pro [K14232]
- JN531_013485: tRNA-Ser [K14233]
- JN531_010160: tRNA-Ser [K14233]
- JN531_016400: tRNA-Ser [K14233]
- JN531_000125: tRNA-Ser [K14233]
- JN531_003490: tRNA-Thr [K14234]
- JN531_009185: tRNA-Thr [K14234]
- JN531_011445: tRNA-Thr [K14234]
- JN531_003480: tRNA-Trp [K14235]
- JN531_003500: tRNA-Tyr [K14236]
- JN531_010980: tRNA-Val [K14237]
- JN531_000550: tRNA-Val [K14237]
- JN531_000190: tRNA-Val [K14237]
